DTTP biosynthesis in Denitrovibrio acetiphilus DSM 12809

Class: Pyrimidine metabolism. Proteins placed by automatic annotation (unreviewed entries).

Member: thymidylate synthase (EC 2.1.1.45). Genes: thyA (Dacet_1395, D4H816)
  dUMP + (6R)-5,10-methylene-5,6,7,8-tetrahydrofolate = 7,8-dihydrofolate + dTMP [RHEA:12104]
